Tryptophan metabolism in Streptococcus sp 2 1 36FAA
Subsystem of AGORA2 Streptococcus sp 2 1 36FAA, a genome-scale metabolic model of Streptococcus sp 2 1 36FAA, version 2.01. It holds 10 reactions and 14 genes.

1. Acetyl Coenzyme A C-Acetyltransferase (ACACT1r), EC 2.3.1.9
   2 Acetyl-CoA ⇌ Acetoacetyl-CoA + CoA  (cytosol)
   Rhea 21039; KEGG R00238; MetaNetX MNXR95194

2. anthranilate synthase (ANS), EC 4.1.3.27
   chorismate + L-glutamine → anthranilate + L-glutamate + H+ + Pyruvate  (cytosol)
   Genes: 469609.3.1144_2.peg or 469609.3.1145_1.peg
   MetaNetX MNXR32743

3. anthranilate phosphoribosyltransferase (ANPRT), EC 2.4.2.18
   anthranilate + 5-Phospho-alpha-D-ribose 1-diphosphate → Diphosphate + N-(5-Phospho-D-ribosyl)anthranilate  (cytosol)
   Genes: 469609.3.1143_5.peg
   MetaNetX MNXR68365

4. phosphoribosylanthranilate isomerase (PRAI), EC 5.3.1.24
   N-(5-Phospho-D-ribosyl)anthranilate ⇌ 1-(2-Carboxyphenylamino)-1-deoxy-D-ribulose 5-phosphate  (cytosol)
   Genes: 469609.3.1141_6.peg
   MetaNetX MNXR4422

5. indole-3-glycerol-phosphate synthase (IGPS), EC 4.1.1.48
   1-(2-Carboxyphenylamino)-1-deoxy-D-ribulose 5-phosphate + H+ → C-(3-Indolyl)-glycerol 3-phosphate + CO2 + H2O  (cytosol)
   Genes: 469609.3.1142_9.peg
   MetaNetX MNXR3091

6. tryptophan synthase (indoleglycerol phosphate) (TRPS1), EC 4.2.1.20
   C-(3-Indolyl)-glycerol 3-phosphate + L-serine → Glyceraldehyde 3-phosphate + H2O + L-tryptophan  (cytosol)
   Genes: 469609.3.1139_10.peg or 469609.3.1140_11.peg or 469609.3.1147_11.peg
   MetaNetX MNXR7565

7. tryptophan transaminase (TRPTA), EC 2.6.1.27
   2-Oxoglutarate + L-tryptophan ⇌ L-glutamate + Indolepyruvate  (cytosol)
   Genes: 469609.3.peg.1374

8. tryptophan synthase (indoleglycerol phosphate) (TRPS3), EC 4.1.2.8, 4.2.1.20
   C-(3-Indolyl)-glycerol 3-phosphate → Glyceraldehyde 3-phosphate + Indole  (cytosol)
   Genes: 469609.3.peg.1139 and (469609.3.peg.1140 or 469609.3.peg.1147)

9. tryptophan synthase (indole) (TRPS2), EC 4.2.1.122, 4.2.1.20
   Indole + L-serine → H2O + L-tryptophan  (cytosol)
   Genes: 469609.3.peg.1139 and (469609.3.peg.1140 or 469609.3.peg.1147)

10. anthranilate synthase 2 (ANS2), EC 4.1.3.27
   chorismate + Ammonium → anthranilate + H2O + H+ + Pyruvate  (cytosol)
   Genes: 469609.3.peg.1144 and 469609.3.peg.1145
   MetaNetX MNXR81688